Organism: Homo sapiens
Evidence: text mining, prediction, high-throughput screens or automatic expansion of pathway diagrams; not curated as such by hand

Text-mined or predicted regulation:
- Transcription factors without a cited paper, each regulates transcription of [this gene product]: CEBPA, CTCF, E2F4, EGR1, ETS1, FOXA1, GATA2, GATA3, MITF, STAT1, TFAP2C, TP53 [PAZAR, DoRothEA confidence D]; GLYR1, SATB1, SOX10 [ReMap, DoRothEA confidence D]; ZNF263 [ARACNe-GTEx, JASPAR, PAZAR, DoRothEA confidence B]

Target: YEATS2
Identifier: Q9ULM3
Protein name: YEATS domain-containing protein 2